Pathway: Cysteine and methionine metabolism - Python bivittatus (Burmese python)
KEGG pathway pbi00270
Organism: Python bivittatus (Burmese python) (Eukaryotes > Animals > Reptiles > Squamata)
Genes are placed on KEGG's reference pathway by orthology. The organism may not use every step.
Class: Metabolism > Amino acid metabolism

Cysteine and methionine are sulfur-containing amino acids. Cysteine is synthesized from serine through different pathways in different organism groups. In bacteria and plants, cysteine is converted from serine (via acetylserine) by transfer of hydrogen sulfide. In animals, methionine-derived homocysteine is used as sulfur source and its condensation product with serine (cystathionine) is converted to cysteine. Cysteine is metabolized to pyruvate in multiple routes. Methionine is an essential amino acid, which animals cannot synthesize. In bacteria and plants, methionine is synthesized from aspartate. S-Adenosylmethionine (SAM), synthesized from methionine and ATP, is a methyl group donor in many important transfer reactions including DNA methylation for regulation of gene expression. SAM may also be used to regenerate methionine in the methionine salvage pathway.

[Methionine salvage pathway (module M00034, complete in this genome)]
(1) L-Methionine => S-Adenosyl-L-methionine. Orthophosphate + Diphosphate + S-Adenosyl-L-methionine <=> ATP + L-Methionine + H2O (R00177, EC 2.5.1.6). Catalysed by S-adenosylmethionine synthetase: MAT2A (103051267), MAT2B (103055471), MAT1A (103058760).
(2) S-Adenosyl-L-methionine => S-Adenosylmethioninamine. S-Adenosyl-L-methionine + H+ <=> S-Adenosylmethioninamine + CO2 (R00178, EC 4.1.1.50). Catalysed by S-adenosylmethionine decarboxylase: AMD1 (103059559).
(3) S-Adenosylmethioninamine => 5'-Methylthioadenosine. S-Adenosylmethioninamine + Putrescine <=> 5'-Methylthioadenosine + Spermidine (R01920, EC 2.5.1.16). Catalysed by spermidine synthase: SRM (103060833).
(4) 5'-Methylthioadenosine => 5-Methylthio-D-ribose. Reaction R01401. No gene is listed for this step.
(5) 5-Methylthio-D-ribose => S-Methyl-5-thio-D-ribose 1-phosphate. Reaction R04143. No gene is listed for this step.
* Alternative to steps 4-5: 5'-Methylthioadenosine => S-Methyl-5-thio-D-ribose 1-phosphate. 5'-Methylthioadenosine + Orthophosphate <=> Adenine + S-Methyl-5-thio-D-ribose 1-phosphate (R01402, EC 2.4.2.28). Catalysed by 5'-methylthioadenosine phosphorylase: MTAP (103065990); purine-nucleoside/S-methyl-5'-thioadenosine phosphorylase / adenosine deaminase: LACC1 (103056571).
(6) S-Methyl-5-thio-D-ribose 1-phosphate <=> S-Methyl-5-thio-D-ribulose 1-phosphate (R04420, EC 5.3.1.23). Catalysed by methylthioribose-1-phosphate isomerase: MRI1 (103048666).
(7) S-Methyl-5-thio-D-ribulose 1-phosphate => 2,3-Diketo-5-methylthiopentyl-1-phosphate. S-Methyl-5-thio-D-ribulose 1-phosphate <=> 2,3-Diketo-5-methylthiopentyl-1-phosphate + H2O (R07392, EC 4.2.1.109). Catalysed by methylthioribulose-1-phosphate dehydratase: APIP (103068150).
(8) 2,3-Diketo-5-methylthiopentyl-1-phosphate => 2-Hydroxy-3-keto-5-methylthiopentenyl-1-phosphate. Reaction R07393. No gene is listed for this step.
(9) 2-Hydroxy-3-keto-5-methylthiopentenyl-1-phosphate => 1,2-Dihydroxy-5-(methylthio)pent-1-en-3-one. Reaction R07394. No gene is listed for this step.
* Alternative to steps 8-9: 2,3-Diketo-5-methylthiopentyl-1-phosphate => 1,2-Dihydroxy-5-(methylthio)pent-1-en-3-one. 2,3-Diketo-5-methylthiopentyl-1-phosphate + H2O <=> 1,2-Dihydroxy-5-(methylthio)pent-1-en-3-one + Orthophosphate (R07395, EC 3.1.3.77). Catalysed by enolase-phosphatase E1: ENOPH1 (103053372).
(10) 1,2-Dihydroxy-5-(methylthio)pent-1-en-3-one => 4-Methylthio-2-oxobutanoic acid. 1,2-Dihydroxy-5-(methylthio)pent-1-en-3-one + Oxygen <=> 4-Methylthio-2-oxobutanoic acid + Formate (R07364, EC 1.13.11.54). Catalysed by 1,2-dihydroxy-3-keto-5-methylthiopentene dioxygenase: ADI1 (103061729).
(11) 4-Methylthio-2-oxobutanoic acid => L-Methionine. 4-Methylthio-2-oxobutanoic acid + L-Glutamate <=> L-Methionine + 2-Oxoglutarate (R07396, EC 2.6.1.5). Catalysed by tyrosine aminotransferase: TAT (103062948).

[Methionine degradation (module M00035, complete in this genome)]
(1) L-Methionine => S-Adenosyl-L-methionine. Reaction R00177 (MAT2A, MAT2B, MAT1A), as in step 1 of module M00034.
(2) S-Adenosyl-L-methionine => S-Adenosyl-L-homocysteine. S-Adenosyl-L-methionine + DNA cytosine <=> S-Adenosyl-L-homocysteine + 5-Methylcytosine in DNA (R04858, EC 2.1.1.37). Catalysed by DNA (cytosine-5)-methyltransferase 1: DNMT1 (103051263); DNA (cytosine-5)-methyltransferase 3B: DNMT3B (103068010).
(3) S-Adenosyl-L-homocysteine => L-Homocysteine. S-Adenosyl-L-homocysteine + H2O <=> Adenosine + L-Homocysteine (R00192, EC 3.13.2.1). Catalysed by adenosylhomocysteinase: AHCYL1 (103049820), AHCY (103052462), AHCYL2 (103067575).
(4) L-Serine + L-Homocysteine => L-Cystathionine. L-Serine + L-Homocysteine <=> L-Cystathionine + H2O (R01290, EC 4.2.1.22). Catalysed by cystathionine beta-synthase: 103054827, 103056890.

[Further reactions]
* L-Cystathionine => L-Homocysteine. L-Cystathionine + H2O <=> L-Homocysteine + Ammonia + Pyruvate (R01286, EC 4.4.1.13). Catalysed by kynurenine---oxoglutarate transaminase / cysteine-S-conjugate beta-lyase / glutamine---phenylpyruvate transaminase: KYAT3 (103054557), KYAT1 (103058068).
* L-Homocysteine => L-Methionine. 5-Methyltetrahydrofolate + L-Homocysteine <=> Tetrahydrofolate + L-Methionine (R00946, EC 2.1.1.13). Catalysed by 5-methyltetrahydrofolate--homocysteine methyltransferase: MTR (103049510).
* L-Cystathionine <=> L-Cysteine. L-Cystathionine + H2O <=> L-Cysteine + Ammonia + 2-Oxobutanoate (R01001, EC 4.4.1.1). Catalysed by cystathionine gamma-lyase: CTH (103067481).
* 4-Methylthio-2-oxobutanoic acid => L-Methionine. L-Methionine + H2O + Oxygen <=> 4-Methylthio-2-oxobutanoic acid + Ammonia + Hydrogen peroxide (R00648, EC 1.4.3.2). Catalysed by L-amino-acid oxidase: 103050915, 103053826, 103058185.
* S-Adenosyl-L-methionine => S-Adenosyl-L-homocysteine. S-Adenosyl-L-methionine + Glycine <=> S-Adenosyl-L-homocysteine + Sarcosine (R00367, EC 2.1.1.20). Catalysed by glycine N-methyltransferase: GNMT (103067312).
* S-Adenosylmethioninamine => 5'-Methylthioadenosine. S-Adenosylmethioninamine + Spermidine <=> 5'-Methylthioadenosine + Spermine (R02869, EC 2.5.1.22). Catalysed by spermine synthase: SMS (103049999).
* 1,2-Dihydroxy-5-(methylthio)pent-1-en-3-one => 3-(Methylthio)propanoate. 1,2-Dihydroxy-5-(methylthio)pent-1-en-3-one + Oxygen <=> 3-(Methylthio)propanoate + Formate + CO (R07363, EC 1.13.11.53). Catalysed by 1,2-dihydroxy-3-keto-5-methylthiopentene dioxygenase: ADI1.
* L-Homocysteine => L-Methionine. Betaine + L-Homocysteine <=> N,N-Dimethylglycine + L-Methionine (R02821, EC 2.1.1.5). Catalysed by betaine-homocysteine S-methyltransferase: 103049200.
* 2-Oxobutanoate <=> (S)-2-Aminobutanoate. (S)-2-Aminobutanoate + 2-Oxoglutarate <=> 2-Oxobutanoate + L-Glutamate (R10991, EC 2.6.1.42). Catalysed by branched-chain amino acid aminotransferase: BCAT2 (103063619), BCAT1 (103064150).
* (S)-2-Aminobutanoate => gamma-L-Glutamyl-L-2-aminobutyrate. ATP + L-Glutamate + (S)-2-Aminobutanoate <=> ADP + Orthophosphate + gamma-L-Glutamyl-L-2-aminobutyrate (R10993, EC 6.3.2.2). Catalysed by glutamate---cysteine ligase catalytic subunit: GCLC (103059842); glutamate---cysteine ligase regulatory subunit: GCLM (103059240).
* gamma-L-Glutamyl-L-2-aminobutyrate => Ophthalmate. ATP + gamma-L-Glutamyl-L-2-aminobutyrate + Glycine <=> ADP + Orthophosphate + Ophthalmate (R10994, EC 6.3.2.3). Catalysed by glutathione synthase: GSS (103048807).
* 2-Oxobutanoate <=> (S)-2-Aminobutanoate. L-Alanine + 2-Oxobutanoate <=> Pyruvate + (S)-2-Aminobutanoate (R10992, EC 2.6.1.44). Catalysed by alanine-glyoxylate transaminase / (R)-3-amino-2-methylpropionate-pyruvate transaminase: AGXT2 (103060614).
* L-Cysteine <=> Pyruvate. L-Cysteine + H2O <=> Hydrogen sulfide + Pyruvate + Ammonia (R00782, EC 4.4.1.1, 4.4.1.13). Catalysed by kynurenine---oxoglutarate transaminase / cysteine-S-conjugate beta-lyase / glutamine---phenylpyruvate transaminase: KYAT3, KYAT1; cystathionine gamma-lyase: CTH.
* L-Cysteine => 3-Sulfino-L-alanine. L-Cysteine + Oxygen <=> 3-Sulfino-L-alanine (R00893, EC 1.13.11.20). Catalysed by cysteine dioxygenase: 103056518, CDO1 (103061779).
* 3-Sulfino-L-alanine => 3-Sulfinylpyruvate. 3-Sulfino-L-alanine + 2-Oxoglutarate <=> 3-Sulfinylpyruvate + L-Glutamate (R02619, EC 2.6.1.1). Catalysed by aspartate aminotransferase, cytoplasmic: GOT1 (103056766), GOT1L1 (103063653); aspartate aminotransferase, mitochondrial: GOT2 (103065920).
* Mercaptopyruvate => 3-Mercaptolactate. 3-Mercaptolactate + NAD+ <=> Mercaptopyruvate + NADH + H+ (R03104, EC 1.1.1.27). Catalysed by L-lactate dehydrogenase: LDHB (103056949), LDHA (103059439).
* Mercaptopyruvate => Pyruvate. Mercaptopyruvate + Thioredoxin <=> Hydrogen sulfide + Pyruvate + Thioredoxin disulfide (R03105, EC 2.8.1.2). Catalysed by thiosulfate/3-mercaptopyruvate sulfurtransferase: MPST (103058666), TST (103058907).
* L-Cysteine <=> Mercaptopyruvate. L-Cysteine + 2-Oxoglutarate <=> Mercaptopyruvate + Glutamate (R00896, EC 2.6.1.1). Catalysed by aspartate aminotransferase, cytoplasmic: GOT1, GOT1L1; aspartate aminotransferase, mitochondrial: GOT2.
* L-Cysteate <=> 3-Sulfopyruvate. L-Cysteate + 2-Oxoglutarate <=> 3-Sulfopyruvate + L-Glutamate (R02433, EC 2.6.1.1). Catalysed by aspartate aminotransferase, cytoplasmic: GOT1, GOT1L1; aspartate aminotransferase, mitochondrial: GOT2.
* L-Cystine => Thiocysteine. L-Cystine + H2O <=> Pyruvate + Ammonia + Thiocysteine (R02408, EC 4.4.1.1, 4.4.1.13). Catalysed by kynurenine---oxoglutarate transaminase / cysteine-S-conjugate beta-lyase / glutamine---phenylpyruvate transaminase: KYAT3, KYAT1; cystathionine gamma-lyase: CTH.
* L-Serine => Dehydroalanine. L-Serine <=> Dehydroalanine + H2O (R00590, EC 4.3.1.17). Catalysed by L-serine/L-threonine ammonia-lyase: SDSL (103059032), SDS (103059518).
* O-Phospho-L-serine <=> 3-Phosphonooxypyruvate. O-Phospho-L-serine + 2-Oxoglutarate <=> 3-Phosphonooxypyruvate + L-Glutamate (R04173, EC 2.6.1.52). Catalysed by phosphoserine aminotransferase: PSAT1 (103053711).
* 3-Phosphonooxypyruvate <=> 3-Phospho-D-glycerate. 3-Phospho-D-glycerate + NAD+ <=> 3-Phosphonooxypyruvate + NADH + H+ (R01513, EC 1.1.1.95). Catalysed by D-3-phosphoglycerate dehydrogenase / 2-oxoglutarate reductase: PHGDH (103050064).
* (2R)-3-Sulfolactate <=> 3-Sulfopyruvate. (2R)-3-Sulfolactate + NAD+ <=> 3-Sulfopyruvate + NADH + H+ (R07136, EC 1.1.1.37). Catalysed by malate dehydrogenase: MDH1 (103058397); malate dehydrogenase: MDH2 (103048702).

[Compounds on the reference map, across all species]
S-Adenosyl-L-methionine; S-Adenosyl-L-homocysteine; Pyruvate; L-Alanine; L-Aspartate; Glutathione; Sulfate; L-Serine; L-Methionine; Sulfite; L-Cysteine; 2-Oxobutanoate; L-Homocysteine; 5'-Methylthioadenosine; 3-Phospho-D-glycerate; L-Homoserine; Hydrogen sulfide; Methanethiol; L-Aspartate 4-semialdehyde; L-Cystine; L-Cysteate; 3-Sulfino-L-alanine; D-Cysteine; Mercaptopyruvate; O-Acetyl-L-serine; O-Phospho-L-serine; O-Acetyl-L-homoserine; O-Phospho-L-homoserine; O-Succinyl-L-homoserine; S-Adenosylmethioninamine; 4-Methylthio-2-oxobutanoic acid; 1-Aminocyclopropane-1-carboxylate; L-Homocystine; Thiocysteine; Dehydroalanine; L-Cystathionine; (S)-2-Aminobutanoate; L-Methionine S-oxide; 4-Phospho-L-aspartate; 5-Methylthio-D-ribose; N-Formylmethionine; 3-Phosphonooxypyruvate; S-Inosyl-L-homocysteine; S-Ribosyl-L-homocysteine; S-Methyl-5-thio-D-ribose 1-phosphate; S-Methyl-5-thio-D-ribulose 1-phosphate; Nicotianamine; Aminoacyl-L-methionine; S-Glutathionyl-L-cysteine; 3-Sulfinylpyruvate; 3-Sulfopyruvate; 3-Mercaptolactate; S-Sulfo-L-cysteine; Ethylene; 3-(Methylthio)propanoate; Sulfur dioxide; 1-Deoxy-D-xylulose 5-phosphate; HSO3-; (S)-3-Sulfolactate; (2R)-3-Sulfolactate; 1,2-Dihydroxy-5-(methylthio)pent-1-en-3-one; 2,3-Diketo-5-methylthiopentyl-1-phosphate; 2-Hydroxy-3-keto-5-methylthiopentenyl-1-phosphate; N-Acyl-L-homoserine lactone; 5'-S-Methyl-5'-thioinosine; gamma-L-Glutamyl-L-2-aminobutyrate; Ophthalmate; S-Methyl-1-thio-D-xylulose 5-phosphate

[Modules complete in this genome]
* Methionine degradation (M00035)
* Methionine salvage pathway (M00034)
* Cysteine biosynthesis, homocysteine + serine => cysteine (M00338)

[Related pathways]
* Glycolysis / Gluconeogenesis; Alanine, aspartate and glutamate metabolism; Glycine, serine and threonine metabolism; Valine, leucine and isoleucine biosynthesis; Taurine and hypotaurine metabolism; Glutathione metabolism; Pyruvate metabolism; Propanoate metabolism; Pantothenate and CoA biosynthesis; Terpenoid backbone biosynthesis; Sulfur metabolism
